Fatty acid biosynthesis - Calycomorphotria hydatis
KEGG pathway chya00061
Organism: Calycomorphotria hydatis (Prokaryotes > Bacteria > Planctomycetota > Calycomorphotria)
Derived from the reference map by orthology, which does not show that the pathway is active here.
Class: Metabolism > Lipid metabolism

Fatty acid biosynthesis, elongation (module M00083, complete in this genome)
(1) Acetyl-[acyl-carrier protein] + Malonyl-[acyl-carrier protein] => Acetoacetyl-[acp]. Acetyl-[acyl-carrier protein] + Malonyl-[acyl-carrier protein] <=> Acetoacetyl-[acp] + CO2 + Acyl-carrier protein (R04355, EC 2.3.1.179). Catalysed by 3-oxoacyl-[acyl-carrier-protein] synthase II: fabF_1 (V22_08630), fabF_2 (V22_11840), fabF_3 (V22_14480), fabF_4 (V22_20290), fabF_5 (V22_34610), fabF_6 (V22_34620).
(2) Acetoacetyl-[acp] <=> (3R)-3-Hydroxybutanoyl-[acyl-carrier protein]. (3R)-3-Hydroxybutanoyl-[acyl-carrier protein] + NADP+ <=> Acetoacetyl-[acp] + NADPH + H+ (R04533, EC 1.1.1.100). Catalysed by 3-oxoacyl-[acyl-carrier protein] reductase: fabG_2 (V22_08660), gdhI_2 (V22_25150), fabG_4 (V22_34820).
(3) (3R)-3-Hydroxybutanoyl-[acyl-carrier protein] <=> But-2-enoyl-[acyl-carrier protein]. (3R)-3-Hydroxybutanoyl-[acyl-carrier protein] <=> But-2-enoyl-[acyl-carrier protein] + H2O (R04428, EC 4.2.1.59). Catalysed by 3-hydroxyacyl-[acyl-carrier-protein] dehydratase: fabZ_1 (V22_08640), fabZ_2 (V22_08670), fabZ_3 (V22_20420), fabZ_4 (V22_36570).
(4) But-2-enoyl-[acyl-carrier protein] <=> Butyryl-[acp]. Butyryl-[acp] + NAD+ <=> But-2-enoyl-[acyl-carrier protein] + NADH + H+ (R04429, EC 1.3.1.9). Catalysed by enoyl-[acyl-carrier protein] reductase I: fabI_1 (V22_01810), fabI_2 (V22_14570). Alternatively: Butyryl-[acp] + NADP+ <=> But-2-enoyl-[acyl-carrier protein] + NADPH + H+ (R04430, EC 1.3.1.10). Catalysed by enoyl-[acyl-carrier protein] reductase I: fabI_1, fabI_2.
(5) Butyryl-[acp] + Malonyl-[acyl-carrier protein] => 3-Oxohexanoyl-[acp]. Butyryl-[acp] + Malonyl-[acyl-carrier protein] <=> 3-Oxohexanoyl-[acp] + CO2 + Acyl-carrier protein (R04952, EC 2.3.1.179). Catalysed by 3-oxoacyl-[acyl-carrier-protein] synthase II: fabF_1, fabF_2, fabF_3, fabF_4, fabF_5, fabF_6.
(6) 3-Oxohexanoyl-[acp] <=> (3R)-3-Hydroxyhexanoyl-[acyl-carrier protein]. (3R)-3-Hydroxyhexanoyl-[acyl-carrier protein] + NADP+ <=> 3-Oxohexanoyl-[acp] + NADPH + H+ (R04953, EC 1.1.1.100). Catalysed by 3-oxoacyl-[acyl-carrier protein] reductase: fabG_2, gdhI_2, fabG_4.
(7) (3R)-3-Hydroxyhexanoyl-[acyl-carrier protein] <=> trans-Hex-2-enoyl-[acp]. (3R)-3-Hydroxyhexanoyl-[acyl-carrier protein] <=> trans-Hex-2-enoyl-[acp] + H2O (R04954, EC 4.2.1.59). Catalysed by 3-hydroxyacyl-[acyl-carrier-protein] dehydratase: fabZ_1, fabZ_2, fabZ_3, fabZ_4.
(8) trans-Hex-2-enoyl-[acp] <=> Hexanoyl-[acp]. Hexanoyl-[acp] + NAD+ <=> trans-Hex-2-enoyl-[acp] + NADH + H+ (R04955, EC 1.3.1.9). Catalysed by enoyl-[acyl-carrier protein] reductase I: fabI_1, fabI_2. Alternatively: Hexanoyl-[acp] + NADP+ <=> trans-Hex-2-enoyl-[acp] + NADPH + H+ (R04956, EC 1.3.1.10). Catalysed by enoyl-[acyl-carrier protein] reductase I: fabI_1, fabI_2.
(9) Hexanoyl-[acp] + Malonyl-[acyl-carrier protein] => 3-Oxooctanoyl-[acp]. Hexanoyl-[acp] + Malonyl-[acyl-carrier protein] <=> 3-Oxooctanoyl-[acp] + CO2 + Acyl-carrier protein (R04957, EC 2.3.1.179). Catalysed by 3-oxoacyl-[acyl-carrier-protein] synthase II: fabF_1, fabF_2, fabF_3, fabF_4, fabF_5, fabF_6.
(10) 3-Oxooctanoyl-[acp] <=> (3R)-3-Hydroxyoctanoyl-[acyl-carrier protein]. (3R)-3-Hydroxyoctanoyl-[acyl-carrier protein] + NADP+ <=> 3-Oxooctanoyl-[acp] + NADPH + H+ (R04536, EC 1.1.1.100). Catalysed by 3-oxoacyl-[acyl-carrier protein] reductase: fabG_2, gdhI_2, fabG_4.
(11) (3R)-3-Hydroxyoctanoyl-[acyl-carrier protein] <=> trans-Oct-2-enoyl-[acp]. (3R)-3-Hydroxyoctanoyl-[acyl-carrier protein] <=> trans-Oct-2-enoyl-[acp] + H2O (R04537, EC 4.2.1.59). Catalysed by 3-hydroxyacyl-[acyl-carrier-protein] dehydratase: fabZ_1, fabZ_2, fabZ_3, fabZ_4.
(12) trans-Oct-2-enoyl-[acp] <=> Octanoyl-[acp]. Octanoyl-[acp] + NAD+ <=> trans-Oct-2-enoyl-[acp] + NADH + H+ (R04958, EC 1.3.1.9). Catalysed by enoyl-[acyl-carrier protein] reductase I: fabI_1, fabI_2. Alternatively: Octanoyl-[acp] + NADP+ <=> trans-Oct-2-enoyl-[acp] + NADPH + H+ (R04959, EC 1.3.1.10). Catalysed by enoyl-[acyl-carrier protein] reductase I: fabI_1, fabI_2.
(13) Octanoyl-[acp] + Malonyl-[acyl-carrier protein] => 3-Oxodecanoyl-[acp]. Octanoyl-[acp] + Malonyl-[acyl-carrier protein] <=> 3-Oxodecanoyl-[acp] + CO2 + Acyl-carrier protein (R04960, EC 2.3.1.179). Catalysed by 3-oxoacyl-[acyl-carrier-protein] synthase II: fabF_1, fabF_2, fabF_3, fabF_4, fabF_5, fabF_6.
(14) 3-Oxodecanoyl-[acp] <=> (3R)-3-Hydroxydecanoyl-[acyl-carrier protein]. (3R)-3-Hydroxydecanoyl-[acyl-carrier protein] + NADP+ <=> 3-Oxodecanoyl-[acp] + NADPH (R04534, EC 1.1.1.100). Catalysed by 3-oxoacyl-[acyl-carrier protein] reductase: fabG_2, gdhI_2, fabG_4.
(15) (3R)-3-Hydroxydecanoyl-[acyl-carrier protein] <=> trans-Dec-2-enoyl-[acp]. (3R)-3-Hydroxydecanoyl-[acyl-carrier protein] <=> trans-Dec-2-enoyl-[acp] + H2O (R04535, EC 4.2.1.59). Catalysed by 3-hydroxyacyl-[acyl-carrier-protein] dehydratase: fabZ_1, fabZ_2, fabZ_3, fabZ_4.
(16) trans-Dec-2-enoyl-[acp] <=> Decanoyl-[acp]. Decanoyl-[acp] + NAD+ <=> trans-Dec-2-enoyl-[acp] + NADH + H+ (R04961, EC 1.3.1.9). Catalysed by enoyl-[acyl-carrier protein] reductase I: fabI_1, fabI_2. Alternatively: Decanoyl-[acp] + NADP+ <=> trans-Dec-2-enoyl-[acp] + NADPH + H+ (R04962, EC 1.3.1.10). Catalysed by enoyl-[acyl-carrier protein] reductase I: fabI_1, fabI_2.
(17) Decanoyl-[acp] + Malonyl-[acyl-carrier protein] => 3-Oxododecanoyl-[acp]. Decanoyl-[acp] + Malonyl-[acyl-carrier protein] <=> 3-Oxododecanoyl-[acp] + CO2 + Acyl-carrier protein (R04963, EC 2.3.1.179). Catalysed by 3-oxoacyl-[acyl-carrier-protein] synthase II: fabF_1, fabF_2, fabF_3, fabF_4, fabF_5, fabF_6.
(18) 3-Oxododecanoyl-[acp] <=> (3R)-3-Hydroxydodecanoyl-[acyl-carrier protein]. (3R)-3-Hydroxydodecanoyl-[acyl-carrier protein] + NADP+ <=> 3-Oxododecanoyl-[acp] + NADPH + H+ (R04964, EC 1.1.1.100). Catalysed by 3-oxoacyl-[acyl-carrier protein] reductase: fabG_2, gdhI_2, fabG_4.
(19) (3R)-3-Hydroxydodecanoyl-[acyl-carrier protein] <=> trans-Dodec-2-enoyl-[acp]. (3R)-3-Hydroxydodecanoyl-[acyl-carrier protein] <=> trans-Dodec-2-enoyl-[acp] + H2O (R04965, EC 4.2.1.59). Catalysed by 3-hydroxyacyl-[acyl-carrier-protein] dehydratase: fabZ_1, fabZ_2, fabZ_3, fabZ_4.
(20) trans-Dodec-2-enoyl-[acp] <=> Dodecanoyl-[acyl-carrier protein]. Dodecanoyl-[acyl-carrier protein] + NAD+ <=> trans-Dodec-2-enoyl-[acp] + NADH + H+ (R04724, EC 1.3.1.9). Catalysed by enoyl-[acyl-carrier protein] reductase I: fabI_1, fabI_2. Alternatively: Dodecanoyl-[acyl-carrier protein] + NADP+ <=> trans-Dodec-2-enoyl-[acp] + NADPH + H+ (R04725, EC 1.3.1.10). Catalysed by enoyl-[acyl-carrier protein] reductase I: fabI_1, fabI_2.
(21) Dodecanoyl-[acyl-carrier protein] + Malonyl-[acyl-carrier protein] => 3-Oxotetradecanoyl-[acp]. Dodecanoyl-[acyl-carrier protein] + Malonyl-[acyl-carrier protein] <=> 3-Oxotetradecanoyl-[acp] + CO2 + Acyl-carrier protein (R04726, EC 2.3.1.179). Catalysed by 3-oxoacyl-[acyl-carrier-protein] synthase II: fabF_1, fabF_2, fabF_3, fabF_4, fabF_5, fabF_6.
(22) 3-Oxotetradecanoyl-[acp] <=> (3R)-3-Hydroxytetradecanoyl-[acyl-carrier protein]. (3R)-3-Hydroxytetradecanoyl-[acyl-carrier protein] + NADP+ <=> 3-Oxotetradecanoyl-[acp] + NADPH + H+ (R04566, EC 1.1.1.100). Catalysed by 3-oxoacyl-[acyl-carrier protein] reductase: fabG_2, gdhI_2, fabG_4.
(23) (3R)-3-Hydroxytetradecanoyl-[acyl-carrier protein] <=> trans-Tetradec-2-enoyl-[acp]. (3R)-3-Hydroxytetradecanoyl-[acyl-carrier protein] <=> trans-Tetradec-2-enoyl-[acp] + H2O (R04568, EC 4.2.1.59). Catalysed by 3-hydroxyacyl-[acyl-carrier-protein] dehydratase: fabZ_1, fabZ_2, fabZ_3, fabZ_4.
(24) trans-Tetradec-2-enoyl-[acp] <=> Tetradecanoyl-[acp]. Tetradecanoyl-[acp] + NAD+ <=> trans-Tetradec-2-enoyl-[acp] + NADH + H+ (R04966, EC 1.3.1.9). Catalysed by enoyl-[acyl-carrier protein] reductase I: fabI_1, fabI_2. Alternatively: Tetradecanoyl-[acp] + NADP+ <=> trans-Tetradec-2-enoyl-[acp] + NADPH + H+ (R04967, EC 1.3.1.10). Catalysed by enoyl-[acyl-carrier protein] reductase I: fabI_1, fabI_2.
(25) Tetradecanoyl-[acp] + Malonyl-[acyl-carrier protein] => 3-Oxohexadecanoyl-[acp]. Tetradecanoyl-[acp] + Malonyl-[acyl-carrier protein] <=> 3-Oxohexadecanoyl-[acp] + CO2 + Acyl-carrier protein (R04968, EC 2.3.1.179). Catalysed by 3-oxoacyl-[acyl-carrier-protein] synthase II: fabF_1, fabF_2, fabF_3, fabF_4, fabF_5, fabF_6.
(26) 3-Oxohexadecanoyl-[acp] <=> (3R)-3-Hydroxypalmitoyl-[acyl-carrier protein]. (3R)-3-Hydroxypalmitoyl-[acyl-carrier protein] + NADP+ <=> 3-Oxohexadecanoyl-[acp] + NADPH + H+ (R04543, EC 1.1.1.100). Catalysed by 3-oxoacyl-[acyl-carrier protein] reductase: fabG_2, gdhI_2, fabG_4.
(27) (3R)-3-Hydroxypalmitoyl-[acyl-carrier protein] <=> trans-Hexadec-2-enoyl-[acp]. (3R)-3-Hydroxypalmitoyl-[acyl-carrier protein] <=> trans-Hexadec-2-enoyl-[acp] + H2O (R04544, EC 4.2.1.59). Catalysed by 3-hydroxyacyl-[acyl-carrier-protein] dehydratase: fabZ_1, fabZ_2, fabZ_3, fabZ_4.
(28) trans-Hexadec-2-enoyl-[acp] <=> Hexadecanoyl-[acp]. Hexadecanoyl-[acp] + NAD+ <=> trans-Hexadec-2-enoyl-[acp] + NADH + H+ (R04969, EC 1.3.1.9). Catalysed by enoyl-[acyl-carrier protein] reductase I: fabI_1, fabI_2. Alternatively: Hexadecanoyl-[acp] + NADP+ <=> trans-Hexadec-2-enoyl-[acp] + NADPH + H+ (R04970, EC 1.3.1.10). Catalysed by enoyl-[acyl-carrier protein] reductase I: fabI_1, fabI_2.

Fatty acid biosynthesis, initiation (module M00082, complete in this genome)
(1) Acetyl-CoA <=> Malonyl-CoA. ATP + Acetyl-CoA + HCO3- <=> ADP + Orthophosphate + Malonyl-CoA (R00742, EC 6.4.1.2). Catalysed by acetyl-CoA carboxylase, biotin carboxylase subunit: accC (V22_38690); acetyl-CoA carboxylase carboxyl transferase subunit alpha: accA (V22_30810); acetyl-CoA carboxylase carboxyl transferase subunit beta: accD (V22_14800); acetyl-CoA carboxylase biotin carboxyl carrier protein: accB (V22_38700).
(2) Malonyl-CoA => Malonyl-[acyl-carrier protein]. Malonyl-CoA + Acyl-carrier protein <=> CoA + Malonyl-[acyl-carrier protein] (R01626, EC 2.3.1.39). Catalysed by [acyl-carrier-protein] S-malonyltransferase: fabD (V22_34640).
(3) From the substrate of step 1: Acetyl-CoA => Acetyl-[acyl-carrier protein]. Reaction R01624. No gene is listed for this step.
(4) Acetyl-[acyl-carrier protein] + Malonyl-[acyl-carrier protein] => Acetoacetyl-[acp]. Reaction R04355 (fabF_1, fabF_2, fabF_3, fabF_4, fabF_5, fabF_6), as in step 1 of module M00083.
- Alternative to steps 3-4: Acetyl-CoA + Malonyl-[acyl-carrier protein] => Acetoacetyl-[acp]. Acetyl-CoA + Malonyl-[acyl-carrier protein] <=> Acetoacetyl-[acp] + CoA + CO2 (R10707, EC 2.3.1.180). Catalysed by 3-oxoacyl-[acyl-carrier-protein] synthase III: fabH_1 (V22_32300).

Further reactions
- Hexadecanoic acid => Palmitoyl-CoA. ATP + Hexadecanoic acid + CoA <=> AMP + Palmitoyl-CoA + Diphosphate (R01280, EC 6.2.1.3). Catalysed by long-chain-fatty-acid---CoA ligase: lcfB (V22_22450).
- Acyl-[acyl-carrier protein] + Malonyl-[acyl-carrier protein] => 3-Oxoacyl-[acyl-carrier protein]. Acyl-[acyl-carrier protein] + Malonyl-[acyl-carrier protein] <=> 3-Oxoacyl-[acyl-carrier protein] + CO2 + Acyl-carrier protein (R02768, EC 2.3.1.179). Catalysed by 3-oxoacyl-[acyl-carrier-protein] synthase II: fabF_1, fabF_2, fabF_3, fabF_4, fabF_5, fabF_6.
- 3-Oxoacyl-[acyl-carrier protein] <=> (3R)-3-Hydroxyacyl-[acyl-carrier protein]. (3R)-3-Hydroxyacyl-[acyl-carrier protein] + NADP+ <=> 3-Oxoacyl-[acyl-carrier protein] + NADPH + H+ (R02767, EC 1.1.1.100). Catalysed by 3-oxoacyl-[acyl-carrier protein] reductase: fabG_2, gdhI_2, fabG_4.
- (3R)-3-Hydroxyacyl-[acyl-carrier protein] <=> trans-2,3-Dehydroacyl-[acyl-carrier protein]. (3R)-3-Hydroxyacyl-[acyl-carrier protein] <=> trans-2,3-Dehydroacyl-[acyl-carrier protein] + H2O (R10208, EC 4.2.1.59). Catalysed by 3-hydroxyacyl-[acyl-carrier-protein] dehydratase: fabZ_1, fabZ_2, fabZ_3, fabZ_4.
- trans-2,3-Dehydroacyl-[acyl-carrier protein] <=> Acyl-[acyl-carrier protein]. Acyl-[acyl-carrier protein] + NAD+ <=> trans-2,3-Dehydroacyl-[acyl-carrier protein] + NADH + H+ (R01403, EC 1.3.1.9). Catalysed by enoyl-[acyl-carrier protein] reductase I: fabI_1, fabI_2.
- trans-2,3-Dehydroacyl-[acyl-carrier protein] <=> Acyl-[acyl-carrier protein]. Acyl-[acyl-carrier protein] + NADP+ <=> trans-2,3-Dehydroacyl-[acyl-carrier protein] + NADPH + H+ (R01404, EC 1.3.1.10). Catalysed by enoyl-[acyl-carrier protein] reductase I: fabI_1, fabI_2.
- Hexadecanoyl-[acp] + Malonyl-[acyl-carrier protein] => 3-Oxostearoyl-[acp]. Hexadecanoyl-[acp] + Malonyl-[acyl-carrier protein] <=> 3-Oxostearoyl-[acp] + Acyl-carrier protein + CO2 (R07762, EC 2.3.1.179). Catalysed by 3-oxoacyl-[acyl-carrier-protein] synthase II: fabF_1, fabF_2, fabF_3, fabF_4, fabF_5, fabF_6.
- 3-Oxostearoyl-[acp] <=> (3R)-3-Hydroxyoctadecanoyl-[acyl-carrier protein]. 3-Oxostearoyl-[acp] + NADPH + H+ <=> (3R)-3-Hydroxyoctadecanoyl-[acyl-carrier protein] + NADP+ (R07763, EC 1.1.1.100). Catalysed by 3-oxoacyl-[acyl-carrier protein] reductase: fabG_2, gdhI_2, fabG_4.
- (3R)-3-Hydroxyoctadecanoyl-[acyl-carrier protein] <=> (2E)-Octadecenoyl-[acp]. (3R)-3-Hydroxyoctadecanoyl-[acyl-carrier protein] <=> (2E)-Octadecenoyl-[acp] + H2O (R07764, EC 2.3.1.-, 4.2.1.-). Catalysed by 3-hydroxyacyl-[acyl-carrier-protein] dehydratase: fabZ_1, fabZ_2, fabZ_3, fabZ_4.
- (2E)-Octadecenoyl-[acp] <=> Octadecanoyl-[acyl-carrier protein]. (2E)-Octadecenoyl-[acp] + NADH + H+ <=> Octadecanoyl-[acyl-carrier protein] + NAD+ (R07765, EC 1.3.1.9). Catalysed by enoyl-[acyl-carrier protein] reductase I: fabI_1, fabI_2.
- Long-chain fatty acid => Long-chain acyl-CoA. ATP + Long-chain fatty acid + CoA <=> AMP + Diphosphate + Long-chain acyl-CoA (R00390, EC 6.2.1.3). Catalysed by long-chain-fatty-acid---CoA ligase: lcfB.

Other genes on the map
- acpP_2 (V22_20280): Acyl carrier protein [K02078]
- acpP_3 (V22_34630): Acyl carrier protein [K02078]
- V22_37500: acyl carrier protein [K02078]

Modules complete in this genome
- beta-Oxidation, acyl-CoA synthesis (M00086)
- Fatty acid biosynthesis, initiation (M00082)
- Fatty acid biosynthesis, elongation (M00083)
